Isopentenyl diphosphate biosynthesis via DXP pathway in Microbulbifer thermotolerans

Class: Isoprenoid biosynthesis. Proteins placed by automatic annotation (unreviewed entries).

Sub-pathway: isopentenyl diphosphate from 1-deoxy-D-xylulose 5-phosphate
Step 1 of 6: 1-deoxy-D-xylulose-5-phosphate reductoisomerase (EC 1.1.1.267). Genes: dxr (A3224_06160, A0A143HKK8)
  2-C-methyl-D-erythritol 4-phosphate + NADP(+) = 1-deoxy-D-xylulose 5-phosphate + NADPH + H(+) [RHEA:13717]
Step 2 of 6: 2-C-methyl-D-erythritol 4-phosphate cytidylyltransferase (EC 2.7.7.60). Genes: ispD (A3224_10540, A0A143HN57)
  2-C-methyl-D-erythritol 4-phosphate + CTP + H(+) = 4-CDP-2-C-methyl-D-erythritol + diphosphate [RHEA:13429]
Step 3 of 6: 4-(cytidine 5'-diphospho)-2-C-methyl-D-erythritol kinase (EC 2.7.1.148). Genes: ispE (A3224_04865, A0A143HKH4)
  4-CDP-2-C-methyl-D-erythritol + ATP = 4-CDP-2-C-methyl-D-erythritol 2-phosphate + ADP + H(+) [RHEA:18437]
Step 4 of 6: 2-C-methyl-D-erythritol 2,4-cyclodiphosphate synthase (EC 4.6.1.12). Genes: ispF (A3224_10535, A0A143HS07)
  4-CDP-2-C-methyl-D-erythritol 2-phosphate = 2-C-methyl-D-erythritol 2,4-cyclic diphosphate + CMP [RHEA:23864]
Step 5 of 6: (E)-4-hydroxy-3-methylbut-2-enyl-diphosphate synthase (flavodoxin) (EC 1.17.7.3). Genes: ispG (A3224_11380, A0A143HN13)
  (2E)-4-hydroxy-3-methylbut-2-enyl diphosphate + oxidized [flavodoxin] + H2O + 2 H(+) = 2-C-methyl-D-erythritol 2,4-cyclic diphosphate + reduced [flavodoxin] [RHEA:43604]
Step 6 of 6: 4-hydroxy-3-methylbut-2-enyl diphosphate reductase (EC 1.17.7.4). Genes: ispH (A3224_02730, A0A143HIU4)
  isopentenyl diphosphate + 2 oxidized [2Fe-2S]-[ferredoxin] + H2O = (2E)-4-hydroxy-3-methylbut-2-enyl diphosphate + 2 reduced [2Fe-2S]-[ferredoxin] + 2 H(+) [RHEA:24488]
  dimethylallyl diphosphate + 2 oxidized [2Fe-2S]-[ferredoxin] + H2O = (2E)-4-hydroxy-3-methylbut-2-enyl diphosphate + 2 reduced [2Fe-2S]-[ferredoxin] + 2 H(+) [RHEA:24825]
